L-tryptophan degradation via kynurenine pathway in Qipengyuania gaetbuli

Class: Amino-acid degradation. Proteins placed by automatic annotation (unreviewed entries).

Sub-pathway: L-kynurenine from L-tryptophan
Step 1 of 2: tryptophan 2,3-dioxygenase (EC 1.13.11.11). Genes: kynA (GRI42_12330, A0A844Y241)
  L-tryptophan + O2 = N-formyl-L-kynurenine [RHEA:24536]
Step 2 of 2: arylformamidase (EC 3.5.1.9). Genes: kynB (GRI42_12335, A0A844Y4W2)
  N-formyl-L-kynurenine + H2O = L-kynurenine + formate + H(+) [RHEA:13009]
